A KEGG organism pathway
Organism: Falco peregrinus (peregrine falcon) (Eukaryotes > Animals > Birds > Falconiformes)
Derived from the reference map by orthology, which does not show that the pathway is active here.

Genes:
NPC1 (101915707): NPC intracellular cholesterol transporter 1 [K12385]
CHRNA1 (101915624): cholinergic receptor nicotinic alpha 1 subunit [K04803]
NCAM2 (101910434): neural cell adhesion molecule 2 [K06491]
NCAM1 (101920548): neural cell adhesion molecule 1 [K06491]
NGFR (101911631): nerve growth factor receptor [K02583]
SLAMF1 (101922761): signaling lymphocytic activation molecule [K06536]
NECTIN4 (101923320): nectin cell adhesion molecule 4 [K06593]
101924769: hepatic lectin-like [K06563]

This pathway is Virion - Ebolavirus, Lyssavirus and Morbillivirus - Falco peregrinus (peregrine falcon).
KEGG pathway fpg03265
Class: Genetic Information Processing > Information processing in viruses
